Spermidine biosynthesis in Fervidicella metallireducens AeB

Class: Amine and polyamine biosynthesis. Proteins placed by automatic annotation (unreviewed entries).

Sub-pathway: spermidine from putrescine
Step 1 of 1: spermidine synthase (EC 2.5.1.16). Genes: speE (Q428_09790, A0A017RTN2)
  S-adenosyl 3-(methylsulfanyl)propylamine + putrescine = S-methyl-5'-thioadenosine + spermidine + H(+) [RHEA:12721]
